A KEGG organism pathway
Organism: Andreesenella acetica (Prokaryotes > Bacteria > Clostridia > Andreesenella)
Projected from a reference pathway through KEGG orthologs, so not all of it need apply to this organism.

## Reactions
  L-Histidine <=> D-Histidine (R12313, EC 5.1.1.24). Catalysed by histidine racemase: CACET_c28190.
  D-Ornithine <=> (2R,4S)-2,4-Diaminopentanoate (R02461, EC 5.4.3.5). Catalysed by D-ornithine 4,5-aminomutase subunit beta: oraE (CACET_c17520); D-ornithine 4,5-aminomutase subunit alpha: oraS (CACET_c17510).
  (2R,4S)-2,4-Diaminopentanoate <=> 2-Amino-4-oxopentanoic acid. (2R,4S)-2,4-Diaminopentanoate + H2O + NAD+ <=> 2-Amino-4-oxopentanoic acid + Ammonia + NADH + H+ (R04200, EC 1.4.1.12, 1.4.1.26). Catalysed by 2,4-diaminopentanoate dehydrogenase: dapB2 (CACET_c17480).
  (2R,4S)-2,4-Diaminopentanoate <=> 2-Amino-4-oxopentanoic acid. (2R,4S)-2,4-Diaminopentanoate + NADP+ + H2O <=> 2-Amino-4-oxopentanoic acid + NADPH + Ammonia + H+ (R04201, EC 1.4.1.12). Catalysed by 2,4-diaminopentanoate dehydrogenase: dapB2.
  L-Alanine <=> D-Alanine (R00401, EC 5.1.1.1). Catalysed by alanine racemase: alr (CACET_c33200).
  D-Alanine => D-Alanyl-D-alanine. ATP + 2 D-Alanine <=> ADP + Orthophosphate + D-Alanyl-D-alanine (R01150, EC 6.3.2.4). Catalysed by D-alanine-D-alanine ligase: ddl (CACET_c36960).
  L-Aspartate <=> D-Aspartate (R00491, EC 5.1.1.13). Catalysed by aspartate racemase: CACET_c30370.
  D-Glutamate => UDP-N-acetylmuramoyl-L-alanyl-D-glutamate. ATP + UDP-N-acetylmuramoyl-L-alanine + D-Glutamate <=> ADP + Orthophosphate + UDP-N-acetylmuramoyl-L-alanyl-D-glutamate (R02783, EC 6.3.2.9). Catalysed by UDP-N-acetylmuramoylalanine--D-glutamate ligase: murD (CACET_c21810).
  N-Acetyl-D-glutamate <=> N-Acetyl-L-glutamate (R13097, EC 5.1.1.25). Catalysed by L-Ala-D/L-Glu epimerase / N-acetyl-D-glutamate racemase: CACET_c30360.
  L-Glutamate <=> D-Glutamate (R00260, EC 5.1.1.3). Catalysed by glutamate racemase: murI (CACET_c07550).
  D-Serine <=> Pyruvate. D-Serine <=> Pyruvate + Ammonia (R00221, EC 4.3.1.18). Catalysed by D-serine dehydratase: dsdA (CACET_c11950).
  L-Ornithine <=> D-Ornithine (R00672, EC 5.1.1.12). Catalysed by ornithine racemase: CACET_c17540.
  D-Proline => 5-Aminopentanoate. 5-Aminopentanoate <=> D-Proline (R02825, EC 1.4.1.12). Catalysed by 2,4-diaminopentanoate dehydrogenase: dapB2.
  LL-2,6-Diaminoheptanedioate <=> meso-2,6-Diaminoheptanedioate (R02735, EC 5.1.1.7). Catalysed by diaminopimelate epimerase: dapF (CACET_c21010).
  meso-2,6-Diaminoheptanedioate => L-Lysine. meso-2,6-Diaminoheptanedioate <=> L-Lysine + CO2 (R00451, EC 4.1.1.20). Catalysed by diaminopimelate decarboxylase: lysA (CACET_c35400).
  (2R,5S)-2,5-Diaminohexanoate => 2-Amino-5-oxohexanoate. (2R,5S)-2,5-Diaminohexanoate + H2O + NAD+ <=> 2-Amino-5-oxohexanoate + Ammonia + NADH + H+ (R04687, EC 1.4.1.12). Catalysed by 2,4-diaminopentanoate dehydrogenase: dapB2.
  (2R,5S)-2,5-Diaminohexanoate => 2-Amino-5-oxohexanoate. (2R,5S)-2,5-Diaminohexanoate + H2O + NADP+ <=> 2-Amino-5-oxohexanoate + Ammonia + NADPH + H+ (R04688, EC 1.4.1.12). Catalysed by 2,4-diaminopentanoate dehydrogenase: dapB2.

This pathway is D-Amino acid metabolism - Andreesenella acetica.
KEGG pathway cace00470
Class: Metabolism > Metabolism of other amino acids
